IMP biosynthesis via de novo pathway in Geodermatophilus dictyosporus

Class: Purine metabolism. Proteins placed by automatic annotation (unreviewed entries).

Sub-pathway: IMP from 5-formamido-1-(5-phospho-D-ribosyl)imidazole-4-carboxamide
Step 1 of 1: IMP cyclohydrolase (EC 3.5.4.10); phosphoribosylaminoimidazolecarboxamide formyltransferase (EC 2.1.2.3). Genes: purH (SAMN05660464_1716, A0A1I5LFA3)
  IMP + H2O = 5-formamido-1-(5-phospho-D-ribosyl)imidazole-4-carboxamide [RHEA:18445]
  (6R)-10-formyltetrahydrofolate + 5-amino-1-(5-phospho-beta-D-ribosyl)imidazole-4-carboxamide = 5-formamido-1-(5-phospho-D-ribosyl)imidazole-4-carboxamide + (6S)-5,6,7,8-tetrahydrofolate [RHEA:22192]

Sub-pathway: N(1)-(5-phospho-D-ribosyl)glycinamide from 5-phospho-alpha-D-ribose 1-diphosphate
Step 1 of 2: amidophosphoribosyltransferase (EC 2.4.2.14). Genes: purF (SAMN05660464_0416, A0A1I5UWY1)
  5-phospho-beta-D-ribosylamine + L-glutamate + diphosphate = 5-phospho-alpha-D-ribose 1-diphosphate + L-glutamine + H2O [RHEA:14905]
Step 2 of 2: phosphoribosylamine--glycine ligase (EC 6.3.4.13). Genes: purD (SAMN05660464_0430, A0A1I5UYB2)
  5-phospho-beta-D-ribosylamine + glycine + ATP = N(1)-(5-phospho-beta-D-ribosyl)glycinamide + ADP + phosphate + H(+) [RHEA:17453]

Sub-pathway: N(2)-formyl-N(1)-(5-phospho-D-ribosyl)glycinamide from N(1)-(5-phospho-D-ribosyl)glycinamide (10-formyl THF route)
Step 1 of 1: phosphoribosylglycinamide formyltransferase 1 (EC 2.1.2.2). Genes: purN (SAMN05660464_1717, A0A1I5LGB9)
  N(1)-(5-phospho-beta-D-ribosyl)glycinamide + (6R)-10-formyltetrahydrofolate = N(2)-formyl-N(1)-(5-phospho-beta-D-ribosyl)glycinamide + (6S)-5,6,7,8-tetrahydrofolate + H(+) [RHEA:15053]

Sub-pathway: 5-amino-1-(5-phospho-D-ribosyl)imidazole from N(2)-formyl-N(1)-(5-phospho-D-ribosyl)glycinamide
Step 1 of 2: phosphoribosylformylglycinamidine synthase (EC 6.3.5.3). Genes: purL (SAMN05660464_0423, A0A1I5UXP9), purS (SAMN05660464_0425, A0A1I5UXT9)
  N(2)-formyl-N(1)-(5-phospho-beta-D-ribosyl)glycinamide + L-glutamine + ATP + H2O = 2-formamido-N(1)-(5-O-phospho-beta-D-ribosyl)acetamidine + L-glutamate + ADP + phosphate + H(+) [RHEA:17129]
Step 1 of 2: phosphoribosylformylglycinamidine synthase (EC 6.3.5.3); glutaminase (EC 3.5.1.2). Genes: purQ (SAMN05660464_0424, A0A1I5UXV3)
  N(2)-formyl-N(1)-(5-phospho-beta-D-ribosyl)glycinamide + L-glutamine + ATP + H2O = 2-formamido-N(1)-(5-O-phospho-beta-D-ribosyl)acetamidine + L-glutamate + ADP + phosphate + H(+) [RHEA:17129]
  L-glutamine + H2O = L-glutamate + NH4(+) [RHEA:15889]
Step 2 of 2: phosphoribosylformylglycinamidine cyclo-ligase (EC 6.3.3.1). Genes: purM (SAMN05660464_0415, A0A1I5UX61)
  2-formamido-N(1)-(5-O-phospho-beta-D-ribosyl)acetamidine + ATP = 5-amino-1-(5-phospho-beta-D-ribosyl)imidazole + ADP + phosphate + H(+) [RHEA:23032]

Sub-pathway: 5-amino-1-(5-phospho-D-ribosyl)imidazole-4-carboxylate from 5-amino-1-(5-phospho-D-ribosyl)imidazole (N5-CAIR route)
Step 1 of 2: 5-(carboxyamino)imidazole ribonucleotide synthase (EC 6.3.4.18). Genes: purK (SAMN05660464_1654, A0A1I5LCB2)
  5-amino-1-(5-phospho-beta-D-ribosyl)imidazole + hydrogencarbonate + ATP = 5-carboxyamino-1-(5-phospho-D-ribosyl)imidazole + ADP + phosphate + 2 H(+) [RHEA:19317]
Step 2 of 2: 5-(carboxyamino)imidazole ribonucleotide mutase (EC 5.4.99.18). Genes: purE (SAMN05660464_1653, A0A1I5LB34)
  5-carboxyamino-1-(5-phospho-D-ribosyl)imidazole + H(+) = 5-amino-1-(5-phospho-D-ribosyl)imidazole-4-carboxylate [RHEA:13193]

Sub-pathway: 5-amino-1-(5-phospho-D-ribosyl)imidazole-4-carboxamide from 5-amino-1-(5-phospho-D-ribosyl)imidazole-4-carboxylate
Step 1 of 2: phosphoribosylaminoimidazolesuccinocarboxamide synthase (EC 6.3.2.6). Genes: purC (SAMN05660464_0427, A0A1I5UY48)
  5-amino-1-(5-phospho-D-ribosyl)imidazole-4-carboxylate + L-aspartate + ATP = (2S)-2-[5-amino-1-(5-phospho-beta-D-ribosyl)imidazole-4-carboxamido]succinate + ADP + phosphate + 2 H(+) [RHEA:22628]
Step 2 of 2: adenylosuccinate lyase (EC 4.3.2.2). Genes: SAMN05660464_0428 (A0A1I5UXT5)
  N(6)-(1,2-dicarboxyethyl)-AMP = fumarate + AMP [RHEA:16853]
  (2S)-2-[5-amino-1-(5-phospho-beta-D-ribosyl)imidazole-4-carboxamido]succinate = 5-amino-1-(5-phospho-beta-D-ribosyl)imidazole-4-carboxamide + fumarate [RHEA:23920]

Sub-pathway: formate from 10-formyl-5,6,7,8-tetrahydrofolate
Step 1 of 1: formyltetrahydrofolate deformylase (EC 3.5.1.10). Genes: purU (SAMN05660464_0579, A0A1I5J9J2), purU (SAMN05660464_3253, A0A1I5QPN7)
  (6R)-10-formyltetrahydrofolate + H2O = (6S)-5,6,7,8-tetrahydrofolate + formate + H(+) [RHEA:19833]
